# Gm28051
Organism: Mus musculus (translated from human by orthology)
Identifier: J3QMA2

Regulation collected from pathway and interaction resources:
- Binding partners, no direction known: Lage3 [HINT, HuRI, IntAct; PMID 31481669, 33961781, 32296183]